EMBL GEMs Geobacter uraniireducens Rf4: Fatty acid activation
Organism: Geobacter uraniireducens Rf4
3 reactions and 2 genes.
The model file names no subsystems; reactions are grouped by the subsystem or pathway that their identifiers have in BiGG, VMH, KEGG or MetaCyc, so a group may be only a fragment of its pathway.

reaction | equation | compartment | EC | gene rule | PMID
Fatty acid  CoA ligase  hexadecanoate | ATP + CoA + Hexadecanoate (n-C16:0) -> AMP + Palmitoyl-CoA (n-C16:0CoA) + Diphosphate | cytosol | 6.2.1.3 | WP_011938496.1 or WP_011939387.1 | -
Fatty acid  CoA ligase  hexadecenoate | ATP + CoA + Hexadecenoate (n-C16:1) -> AMP + Hexadecenoyl-CoA (n-C16:1CoA) + Diphosphate | cytosol | - | WP_011939387.1 | -
Fatty acid  CoA ligase  octadecenoate | ATP + CoA + Octadecenoate (n-C18:1) -> AMP + Octadecenoyl-CoA (n-C18:1CoA) + Diphosphate | cytosol | - | WP_011939387.1 | -